Lipopolysaccharide Biosynthesis / Recycling in Lactobacillus apinorum Fhon13
Subsystem of EMBL GEMs Lactobacillus apinorum Fhon13, a genome-scale metabolic model of Lactobacillus apinorum Fhon13. It holds 4 reactions.
The model file names no subsystems; reactions are grouped by the subsystem or pathway that their identifiers have in BiGG, VMH, KEGG or MetaCyc, so a group may be only a fragment of its pathway.

1. Galactosyltransferase LPS O antigen biosynthesis
   Undecaprenyl phosphate + UDPgalactose → UMP + Undecaprenyl-diphosphate-galactose  (cytosol)

2. Rhamnosyl transferase LPS O antigen biosynthesis
   DTDP-L-rhamnose + Undecaprenyl-diphosphate-galactose → DTDP + H+ + Undecaprenyl-diphosphate-galactose-rhamnose  (cytosol)

3. Mannosyl transferase LPS O antigen biosynthesis
   GDP-D-mannose + Undecaprenyl-diphosphate-galactose-rhamnose → GDP + H+ + Undecaprenyl-diphosphate-galactose-rhamnose-mannose  (cytosol)

4. Abequosyl transferase LPS O antigen biosynthesis
   Undecaprenyl-diphosphate-galactose-rhamnose-mannose + CDP-abequose → CDP + H+ + Undecaprenyl diphosphate galactose-rhamnose-mannose-abequose  (cytosol)